A KEGG organism pathway
Organism: Nakamurella multipartita (Prokaryotes > Bacteria > Actinomycetota > Nakamurella)
Projected from a reference pathway through KEGG orthologs, so not all of it need apply to this organism.

## Reaction sequence 1
Step 1: L-Aspartate => Iminoaspartate. L-Aspartate + Oxygen <=> Iminoaspartate + Hydrogen peroxide (R00481, EC 1.4.3.16). Catalysed by L-aspartate oxidase: Namu_3165.
Step 2: Iminoaspartate => Quinolinate. Quinolinate + 2 H2O + Orthophosphate <=> Iminoaspartate + Glycerone phosphate (R04292, EC 2.5.1.72). Catalysed by quinolinate synthase: Namu_3166.
Step 3: Quinolinate => Nicotinate D-ribonucleotide. Nicotinate D-ribonucleotide + Diphosphate + CO2 <=> Quinolinate + 5-Phospho-alpha-D-ribose 1-diphosphate (R03348, EC 2.4.2.19). Catalysed by nicotinate-nucleotide pyrophosphorylase (carboxylating): Namu_3164.
Step 4: Nicotinate D-ribonucleotide <=> Deamino-NAD+. ATP + Nicotinate D-ribonucleotide <=> Diphosphate + Deamino-NAD+ (R03005, EC 2.7.7.18). Catalysed by nicotinate-nucleotide adenylyltransferase: Namu_1508.
Step 5: Deamino-NAD+ => NAD+. ATP + Deamino-NAD+ + Ammonia <=> AMP + Diphosphate + NAD+ (R00189, EC 6.3.1.5). Catalysed by NAD+ synthase: Namu_4477. Alternatively: ATP + Deamino-NAD+ + L-Glutamine + H2O <=> AMP + Diphosphate + NAD+ + L-Glutamate (R00257, EC 6.3.5.1). Catalysed by NAD+ synthase (glutamine-hydrolysing): Namu_0483.

## Further reactions
2,6-Dihydroxypyridine => 2,3,6-Trihydroxypyridine. 2,6-Dihydroxypyridine + Oxygen + NADH + H+ <=> 2,3,6-Trihydroxypyridine + NAD+ + H2O (R04130, EC 1.14.13.10). Catalysed by 2,6-dihydroxypyridine 3-monooxygenase: Namu_4899.
Succinate semialdehyde => Succinate. Succinate semialdehyde + NAD+ + H2O <=> Succinate + NADH + H+ (R00713, EC 1.2.1.16). Catalysed by succinate-semialdehyde dehydrogenase / glutarate-semialdehyde dehydrogenase: Namu_2112, Namu_2921, Namu_4961.
Succinate semialdehyde => Succinate. Succinate semialdehyde + NADP+ + H2O <=> Succinate + NADPH + H+ (R00714, EC 1.2.1.16, 1.2.1.79). Catalysed by succinate-semialdehyde dehydrogenase / glutarate-semialdehyde dehydrogenase: Namu_2112, Namu_2921, Namu_4961.
Nicotinate D-ribonucleotide <=> Nicotinate. Nicotinate D-ribonucleotide + Diphosphate + ADP + Orthophosphate <=> Nicotinate + 5-Phospho-alpha-D-ribose 1-diphosphate + ATP + H2O + H+ (R01724, EC 6.3.4.21). Catalysed by nicotinate phosphoribosyltransferase: Namu_1693.
Nicotinate D-ribonucleotide => Nicotinate D-ribonucleoside. Nicotinate D-ribonucleotide + H2O <=> Nicotinate D-ribonucleoside + Orthophosphate (R03346, EC 3.1.3.5). Catalysed by 5'-nucleotidase: Namu_3554; 5'-nucleotidase: Namu_1914, Namu_4736.
Nicotinate D-ribonucleoside <=> Nicotinate. Nicotinate D-ribonucleoside + Orthophosphate <=> Nicotinate + alpha-D-Ribose 1-phosphate + H+ (R02295, EC 2.4.2.1). Catalysed by purine-nucleoside phosphorylase: Namu_1353.
Deamino-NAD+ => Nicotinate D-ribonucleotide. Deamino-NAD+ + H2O <=> AMP + Nicotinate D-ribonucleotide (R03004, EC 3.6.1.22). Catalysed by NAD+ diphosphatase: Namu_1584.
Nicotinamide => Nicotinate. Nicotinamide + H2O <=> Nicotinate + Ammonia (R01268, EC 3.5.1.19). Catalysed by nicotinamidase/pyrazinamidase: Namu_1692.
NAD+ => Nicotinamide D-ribonucleotide. NAD+ + H2O <=> AMP + Nicotinamide D-ribonucleotide (R00103, EC 3.6.1.22). Catalysed by NAD+ diphosphatase: Namu_1584.
Nicotinamide D-ribonucleotide <=> NAD+. ATP + Nicotinamide D-ribonucleotide <=> Diphosphate + NAD+ (R00137, EC 2.7.7.18). Catalysed by nicotinate-nucleotide adenylyltransferase: Namu_1508.
NAD+ => NADP+. ATP + NAD+ <=> ADP + NADP+ (R00104, EC 2.7.1.23). Catalysed by NAD+ kinase: Namu_4073.
NAD+ <=> NADP+. NADPH + NAD+ <=> NADP+ + NADH (R00112, EC 1.6.1.1). Catalysed by NAD(P) transhydrogenase: Namu_0212, Namu_5306.
NAD+ <=> NADP+. NADPH + NAD+ + H+ <=> NADP+ + NADH + H+ (R13176, EC 7.1.1.1). Catalysed by proton-translocating NAD(P)+ transhydrogenase subunit alpha: Namu_1076; proton-translocating NAD(P)+ transhydrogenase subunit beta: Namu_1077.
Nicotinamide D-ribonucleotide => Nicotinate D-ribonucleotide. Nicotinamide D-ribonucleotide + H2O <=> Nicotinate D-ribonucleotide + Ammonia (R02322, EC 3.5.1.42). Catalysed by nicotinamide-nucleotide amidase: Namu_2809.
Nicotinamide D-ribonucleotide => Nicotinamide-beta-riboside. Nicotinamide D-ribonucleotide + H2O <=> Nicotinamide-beta-riboside + Orthophosphate (R02323, EC 3.1.3.5). Catalysed by 5'-nucleotidase: Namu_3554; 5'-nucleotidase: Namu_1914, Namu_4736.
Nicotinamide-beta-riboside <=> Nicotinamide. Nicotinamide-beta-riboside + Orthophosphate <=> Nicotinamide + alpha-D-Ribose 1-phosphate (R02294, EC 2.4.2.1). Catalysed by purine-nucleoside phosphorylase: Namu_1353.

Name of this pathway: Nicotinate and nicotinamide metabolism - Nakamurella multipartita
KEGG pathway nml00760
Class: Metabolism > Metabolism of cofactors and vitamins

## Modules complete in this genome
NAD biosynthesis, aspartate => quinolinate => NAD (M00115)
